Hypericibacter-adhaerens (paromita98/RECONSTRUCTION-OF-GENOME-SCALE-METABOLIC-MODEL): PWY-8425
Organism: Hypericibacter adhaerens
15 reactions and 14 genes.

1. Acetyl-CoA:acetyl-CoA C-acetyltransferase (rxn00178_c0), EC 2.3.1.9
   2 Acetyl-CoA <-> CoA + Acetoacetyl-CoA  (cytosol)
   Genes: NZ_CP042582_1_2041346_2042512 or NZ_CP042582_1_4502421_4503593 or NZ_CP042582_1_4973079_4971922 or NZ_CP042582_1_5308661_5309782 or NZ_CP042582_1_709560_708397

2. (R)-3-Hydroxybutanoyl-CoA:NADP+ oxidoreductase (rxn01453_c0), EC 1.1.1.36
   H+ + NADPH + Acetoacetyl-CoA -> NADP + (R)-3-Hydroxybutanoyl-CoA  (cytosol)
   Genes: NZ_CP042582_1_4971779_4971060 or NZ_CP042582_1_889188_889964

3. (3R)-3-Hydroxybutanoyl-CoA hydro-lyase (rxn02168_c0), EC 4.2.1.55
   (R)-3-Hydroxybutanoyl-CoA <-> H2O + Crotonyl-CoA  (cytosol)
   Genes: NZ_CP042582_1_3232088_3231441 or NZ_CP042582_1_5069390_5068545

4. (S)-3-Hydroxybutanoyl-CoA hydro-lyase (rxn02167_c0), EC 4.2.1.55
   (S)-3-Hydroxybutyryl-CoA <-> H2O + Crotonyl-CoA  (cytosol)
   Genes: NZ_CP042582_1_3232088_3231441 or NZ_CP042582_1_5069390_5068545

5. rxn03874 (rxn03874_c0), EC 4.2.1.55
   H2O + H+ + Crotonyl-CoA <-> 3-Hydroxybutanoyl-CoA  (cytosol)
   Genes: NZ_CP042582_1_3232088_3231441 or NZ_CP042582_1_5069390_5068545

6. ethylmalonyl-CoA:NADP+ oxidoreductase (decarboxylating) (rxn16150_c0), EC 1.3.1.85
   5 H+ + CO2 + NADPH + Crotonyl-CoA -> NADP + Ethylmalonyl-CoA  (cytosol)
   Genes: NZ_CP042582_1_117087_115879 or NZ_CP042582_1_4921827_4923071

7. (S)-3-Hydroxybutanoyl-CoA:NADP+ oxidoreductase (rxn03861_c0), EC 1.1.1.36
   2 H+ + NADPH + Acetoacetyl-CoA -> NADP + 3-Hydroxybutanoyl-CoA  (cytosol)
   Genes: NZ_CP042582_1_4930486_4931340 or NZ_CP042582_1_4971779_4971060 or NZ_CP042582_1_889188_889964

8. 3_Hydroxybutyryl_CoA_reductase (rxn11381_c0), EC 1.1.1.36
   NAD + M_3_Hydroxybutyryl_CoA <-> 2 H+ + NADH + Acetoacetyl-CoA  (cytosol)
   Genes: NZ_CP042582_1_4971779_4971060 or NZ_CP042582_1_889188_889964

9. butanoyl-CoA:acetyl-CoA C-butanoyltransferase (rxn00874_c0), EC 2.3.1.9, 2.3.1.16
   Acetyl-CoA + Butyryl-CoA <-> CoA + 3-Oxohexanoyl-CoA  (cytosol)
   Genes: NZ_CP042582_1_4502391_4503671 or NZ_CP042582_1_4973085_4971922

10. (3R)-3-Hydroxyacyl-CoA:NADP+ oxidoreductase (rxn12770_c0), EC 1.1.1.36
   H+ + NADPH + 3-Oxohexanoyl-CoA <-> NADP + (R)-Hydroxyhexanoyl-CoA  (cytosol)
   Genes: NZ_CP042582_1_4971779_4971060 or NZ_CP042582_1_889188_889964

11. (3R)-3-Hydroxyacyl-CoA:NADP+ oxidoreductase (rxn06038_c0), EC 1.1.1.36
   NADP + (R)-3-Hydroxyacyl-CoA <-> H+ + NADPH + 3-Oxoacyl-CoA  (cytosol)
   Genes: NZ_CP042582_1_4971779_4971060 or NZ_CP042582_1_889188_889964

12. (3R)-3-Hydroxyacyl-CoA:NADP+ oxidoreductase (rxn12767_c0), EC 1.1.1.36
   H+ + NADPH + 3-Oxodecanoyl-CoA <-> NADP + (R)-Hydroxydecanoyl-CoA  (cytosol)
   Genes: NZ_CP042582_1_4971779_4971060 or NZ_CP042582_1_889188_889964

13. (R)-Hydroxyacyl-CoA:NADP oxidoreductase (rxn12768_c0), EC 1.1.1.36
   H+ + NADPH + 3-Oxododecanoyl-CoA <-> NADP + (R)-3-Hydroxydodecanoyl-CoA  (cytosol)
   Genes: NZ_CP042582_1_4971779_4971060 or NZ_CP042582_1_889188_889964

14. (3R)-3-Hydroxyacyl-CoA:NADP+ oxidoreductase (rxn12769_c0), EC 1.1.1.36
   H+ + NADPH + 3-Oxotetradecanoyl-CoA <-> NADP + (R)-3-hydroxytetradecanoyl-coa  (cytosol)
   Genes: NZ_CP042582_1_4971779_4971060 or NZ_CP042582_1_889188_889964

15. (3R)-3-Hydroxyacyl-CoA:NADP+ oxidoreductase (rxn12771_c0), EC 1.1.1.36
   H+ + NADPH + 3-Oxooctanoyl-CoA <-> NADP + (R)-Hydroxyoctanoyl-CoA  (cytosol)
   Genes: NZ_CP042582_1_4971779_4971060 or NZ_CP042582_1_889188_889964

Genes: NZ_CP042582_1_2041346_2042512, NZ_CP042582_1_4502421_4503593, NZ_CP042582_1_4973079_4971922, NZ_CP042582_1_5308661_5309782, NZ_CP042582_1_709560_708397, NZ_CP042582_1_4502391_4503671, NZ_CP042582_1_4973085_4971922, NZ_CP042582_1_4971779_4971060, NZ_CP042582_1_889188_889964, NZ_CP042582_1_3232088_3231441, NZ_CP042582_1_5069390_5068545, NZ_CP042582_1_4930486_4931340, NZ_CP042582_1_117087_115879, NZ_CP042582_1_4921827_4923071